Galactose metabolism in Hylia prasina

Class: Carbohydrate metabolism. Proteins placed by automatic annotation (unreviewed entries).

Member: aldose 1-epimerase (EC 5.1.3.3). Genes: Galm (HYLPRA_R01869, A0A7K5WU62)
  alpha-D-glucose = beta-D-glucose [RHEA:10264]
  alpha-D-galactose = beta-D-galactose [RHEA:28675]
Member: UDP-glucose--hexose-1-phosphate uridylyltransferase (EC 2.7.7.12). Genes: Galt (HYLPRA_R09648, A0A7K5WMG4)
  alpha-D-galactose 1-phosphate + UDP-alpha-D-glucose = alpha-D-glucose 1-phosphate + UDP-alpha-D-galactose [RHEA:13989]
Member: UDP-glucose 4-epimerase (EC 5.1.3.2); UDP-N-acetylglucosamine 4-epimerase (EC 5.1.3.7). Genes: Gale (HYLPRA_R00399, A0A7K5WWX9)
  UDP-alpha-D-glucose = UDP-alpha-D-galactose [RHEA:22168]
  UDP-N-acetyl-alpha-D-glucosamine = UDP-N-acetyl-alpha-D-galactosamine [RHEA:20517]
